# Biosynthesis of various antibiotics - Anabaena cylindrica
KEGG pathway acy00998
Organism: Anabaena cylindrica (Prokaryotes > Bacteria > Cyanobacteriota > Anabaena)
Derived from the reference map by orthology, which does not show that the pathway is active here.
Class: Metabolism > Biosynthesis of other secondary metabolites

Reactions
Anthraniloyl-CoA => 2-Methylquinolin-4-ol. Anthraniloyl-CoA + 2 Malonyl-CoA <=> 2-Methylquinolin-4-ol + 3 CO2 + 3 CoA (R12049, EC 2.3.1.-). Catalysed by acyl carrier protein: Anacy_4170, Anacy_1305, Anacy_5463.
3-[(4R)-4-Hydroxycyclohexa-1,5-dien-1-yl]-2-oxopropanoate <=> 3-[(1E,4R)-4-Hydroxycyclohex-2-en-1-ylidene]-2-oxopropanoate (R11065, EC 5.3.3.19). Catalysed by 3-[(4R)-4-hydroxycyclohexa-1,5-dien-1-yl]-2-oxopropanoate isomerase: Anacy_3720.
